Organism: Glycine max
Source: MapMan bin assignment (MapMan store resource 533)

Genes assigned to this bin (1):
- LOC100804132 (chloroplastic group IIB intron splicing facilitator CRS2-B, chloroplastic-like)

MapMan bin: RNA processing > organelle machinery > pre-RNA splicing > plastidial RNA splicing > CFM-type splicing factor families > CRS2-CAF splicing factor complexes > component CRS2
Identifier: 16.6.1.1.1.2.1
Parent bin: RNA processing > organelle machinery > pre-RNA splicing > plastidial RNA splicing > CFM-type splicing factor families > CRS2-CAF splicing factor complexes
